# Steroid biosynthesis - Emys orbicularis (European pond turtle)
KEGG pathway eob00100
Organism: Emys orbicularis (European pond turtle) (Eukaryotes > Animals > Reptiles > Testudines)
The steps and any description are KEGG's general ones. This genome's genes are matched to them by orthology.
Only part of this genome's gene assignments is listed here.
Class: Metabolism > Lipid metabolism

Cholesterol biosynthesis, FPP => cholesterol (module M00101, partly present)
Step 1: trans,trans-Farnesyl diphosphate => Presqualene diphosphate. 2 trans,trans-Farnesyl diphosphate <=> Diphosphate + Presqualene diphosphate (R00702, EC 2.5.1.21). Catalysed by farnesyl-diphosphate farnesyltransferase: FDFT1 (135876072), 135876112.
Step 2: Presqualene diphosphate => Squalene. Presqualene diphosphate + NADPH + H+ <=> Diphosphate + Squalene + NADP+ (R02872, EC 2.5.1.21). Catalysed by farnesyl-diphosphate farnesyltransferase: FDFT1, 135876112.
Step 3: Squalene => (S)-2,3-Epoxysqualene. Squalene + Oxygen + [Reduced NADPH---hemoprotein reductase] <=> (S)-2,3-Epoxysqualene + [Oxidized NADPH---hemoprotein reductase] + H2O (R02874, EC 1.14.14.17). Catalysed by squalene monooxygenase: SQLE (135874986).
Step 4: (S)-2,3-Epoxysqualene => Lanosterol. Reaction R03199.
Step 5: Lanosterol => 4,4-Dimethyl-5alpha-cholesta-8,14,24-trien-3beta-ol. Reaction R05640.
Step 6: 4,4-Dimethyl-5alpha-cholesta-8,14,24-trien-3beta-ol => 14-Demethyllanosterol. 14-Demethyllanosterol + NADP+ <=> 4,4-Dimethyl-5alpha-cholesta-8,14,24-trien-3beta-ol + NADPH + H+ (R05639, EC 1.3.1.70). Catalysed by Delta14-sterol reductase (lamin-B receptor): LBR (135876664).
Step 7: 14-Demethyllanosterol => 4alpha-Methylzymosterol-4-carboxylate. 14-Demethyllanosterol + 6 Ferrocytochrome b5 + 3 Oxygen + 6 H+ <=> 4alpha-Methylzymosterol-4-carboxylate + 6 Ferricytochrome b5 + 4 H2O (R07509, EC 1.14.18.9). Catalysed by methylsterol monooxygenase: MSMO1 (135879523).
Step 8: 4alpha-Methylzymosterol-4-carboxylate => 3-Keto-4-methylzymosterol. 4alpha-Methylzymosterol-4-carboxylate + NADP+ <=> 3-Keto-4-methylzymosterol + NADPH + H+ + CO2 (R07494, EC 1.1.1.170). Catalysed by sterol-4alpha-carboxylate 3-dehydrogenase (decarboxylating): NSDHL (135883633).
Step 9: 3-Keto-4-methylzymosterol => 4alpha-Methylzymosterol. Reaction R07495.
Step 10: 4alpha-Methylzymosterol => 4alpha-Carboxy-5alpha-cholesta-8,24-dien-3beta-ol. 4alpha-Methylzymosterol + 6 Ferrocytochrome b5 + 3 Oxygen + 6 H+ <=> 4alpha-Carboxy-5alpha-cholesta-8,24-dien-3beta-ol + 6 Ferricytochrome b5 + 4 H2O (R12403, EC 1.14.18.9). Catalysed by methylsterol monooxygenase: MSMO1.
Step 11: 4alpha-Carboxy-5alpha-cholesta-8,24-dien-3beta-ol => Zymosterone. 4alpha-Carboxy-5alpha-cholesta-8,24-dien-3beta-ol + NADP+ <=> Zymosterone + NADPH + H+ + CO2 (R12404, EC 1.1.1.170). Catalysed by sterol-4alpha-carboxylate 3-dehydrogenase (decarboxylating): NSDHL.
Step 12: Zymosterone => Zymosterol. Reaction R12405.
Step 13: Zymosterol <=> 5alpha-Cholest-8-en-3beta-ol. Zymosterol + NADPH + H+ <=> 5alpha-Cholest-8-en-3beta-ol + NADP+ (R07498, EC 1.3.1.72). Catalysed by Delta24-sterol reductase: DHCR24 (135882860).
Step 14: 5alpha-Cholest-8-en-3beta-ol => Lathosterol. Reaction R03353.
Step 15: Lathosterol => 7-Dehydrocholesterol. Reaction R07215.
Step 16: 7-Dehydrocholesterol => Cholesterol. Reaction R01451 or R01456.

Further reactions
  Isofucosterol => beta-Sitosterol. Isofucosterol + NADPH + H+ <=> beta-Sitosterol + NADP+ (R07488, EC 1.3.1.-). Catalysed by Delta24-sterol reductase: DHCR24.
  24-Methylenecholesterol => Campesterol. 24-Methylenecholesterol + NADPH + H+ <=> Campesterol + NADP+ (R07493, EC 1.3.1.-). Catalysed by Delta24-sterol reductase: DHCR24.
  Calcidiol => Calcitriol. Calcidiol + 2 Reduced adrenal ferredoxin + 2 H+ + Oxygen <=> Calcitriol + Oxidized adrenal ferredoxin + H2O (R03610, EC 1.14.15.18). Catalysed by calcidiol 1-monooxygenase (25-hydroxyvitamin D3 1alpha-hydroxylase): 135891974.
  24-Methylenecholesterol => 24-epi-Campesterol. 24-Methylenecholesterol + NADPH + H+ <=> 24-epi-Campesterol + NADP+ (R11096, EC 1.3.1.-). Catalysed by Delta24-sterol reductase: DHCR24.
  Lanosterol <=> 24,25-Dihydrolanosterol. Lanosterol + NADPH + H+ <=> 24,25-Dihydrolanosterol + NADP+ (R03689, EC 1.3.1.72). Catalysed by Delta24-sterol reductase: DHCR24.
  14-Demethyllanosterol <=> 4,4-Dimethyl-5alpha-cholesta-8-en-3beta-ol. 14-Demethyllanosterol + NADPH + H+ <=> 4,4-Dimethyl-5alpha-cholesta-8-en-3beta-ol + NADP+ (R07499, EC 1.3.1.72). Catalysed by Delta24-sterol reductase: DHCR24.
  7-Dehydrodesmosterol <=> 7-Dehydrocholesterol. 7-Dehydrodesmosterol + NADPH + H+ <=> 7-Dehydrocholesterol + NADP+ (R07507, EC 1.3.1.72). Catalysed by Delta24-sterol reductase: DHCR24.
  Lathosterol <=> 5alpha-Cholesta-7,24-dien-3beta-ol. Lathosterol + NADP+ <=> 5alpha-Cholesta-7,24-dien-3beta-ol + NADPH + H+ (R05703, EC 1.3.1.72). Catalysed by Delta24-sterol reductase: DHCR24.
  Cholesterol <=> Desmosterol. Cholesterol + NADP+ <=> Desmosterol + H+ + NADPH (R01457, EC 1.3.1.72). Catalysed by Delta24-sterol reductase: DHCR24.
  Cholesterol ester => Cholesterol. Cholesterol ester + H2O <=> Cholesterol + Fatty acid (R01462, EC 3.1.1.13). Catalysed by lysosomal acid lipase/cholesteryl ester hydrolase: LIPA (135881899).
  Calcidiol => Secalciferol. Calcidiol + 2 Reduced adrenal ferredoxin + 2 H+ + Oxygen <=> Secalciferol + 2 Oxidized adrenal ferredoxin + H2O (R09516, EC 1.14.15.16). Catalysed by vitamin D3 24-hydroxylase: 135887126.
  Calcitriol => Calcitetrol. Calcitriol + 2 Reduced adrenal ferredoxin + 2 H+ + Oxygen <=> Calcitetrol + 2 Oxidized adrenal ferredoxin + H2O (R09515, EC 1.14.15.16). Catalysed by vitamin D3 24-hydroxylase: 135887126.
